Sulfoquinovose metabolism - Sphaerospermopsis torques-reginae
KEGG pathway stoq00566
Organism: Sphaerospermopsis torques-reginae (Prokaryotes > Bacteria > Cyanobacteriota > Sphaerospermopsis)
Projected from a reference pathway through KEGG orthologs, so not all of it need apply to this organism.
Only part of this genome's gene assignments is listed here.

Reactions:
* UDP-glucose => UDP-6-sulfoquinovose. UDP-glucose + Sulfite <=> UDP-6-sulfoquinovose + H2O (R05775, EC 3.13.1.1). Catalysed by UDP-sulfoquinovose synthase: K2F26_07445.
* (2R)-3-Sulfolactate <=> 3-Sulfopyruvate. (2R)-3-Sulfolactate + NAD+ <=> 3-Sulfopyruvate + NADH + H+ (R07136, EC 1.1.1.37). Catalysed by malate dehydrogenase: mdh (K2F26_07220).
